Vibrio alginolyticus K04M1

Carbohydrate-active enzymes of this genome, by CAZy family (locus or protein name [GenBank protein]).
Taxonomy ID: 663
Lineage: cellular organisms; Bacteria; Pseudomonadati; Pseudomonadota; Gammaproteobacteria; Vibrionales; Vibrionaceae; Vibrio; Vibrio harveyi group
Glycoside Hydrolases (GH) in 45 proteins; GlycosylTransferases (GT) in 39 proteins; Carbohydrate Esterases (CE) in 3 proteins; Auxiliary Activitys (AA) in 2 proteins; Carbohydrate-Binding Modules (CBM) in 20 proteins

GH1
  K04M1_47430 (BglB) [ARP06273.1]
GH2
  K04M1_45790 (CsxA) [ARP06110.1]
GH3
  K04M1_19000 (BglX) [ARP03544.1]
  K04M1_05460 (NagZ) [ARP02236.1]
GH4
  K04M1_27640 (LicH) [ARP04364.1]
  K04M1_43540 (PagL) [ARP05885.1]
GH8
  K04M1_08350 (BcsZ) [ARP02495.1]
GH9
  K04M1_25910 [ARP04221.1]
GH13
  K04M1_07200 (TreA) [ARP02402.1]
  K04M1_33560 (NplT) [ARP04895.1]
  K04M1_39890 (AmyS) [ARP05523.1]
  K04M1_34010 [ARP04940.1]
  K04M1_36440 (TaM) [ARP05183.1]
  K04M1_33760 (Mals_2) [ARP04915.1]
  K04M1_00090 (Mals_1) [ARP01726.1]
GH18+CBM5
  K04M1_48550 (ChiA) [ARP06378.1]
GH19
  K04M1_43710 [ARP05902.1]
  K04M1_47340 [ARP06264.1]
GH20
  K04M1_36780 [ARP05217.1]
  K04M1_25930 [ARP04223.1]
  K04M1_07830 (ChB) [ARP02444.1]
GH23
  K04M1_05520 [ARP02242.1]
  K04M1_05570 [ARP02247.1]
  K04M1_06750 [ARP02357.1]
  K04M1_46640 [ARP06195.1]
  K04M1_27380 [ARP04358.1]
GH23+CBM50+CBM50+CBM50
  K04M1_23770 (MltD) [ARP04011.1]
GH32
  K04M1_45300 (ScrB) [ARP06061.1]
GH36
  K04M1_11680 (RafA) [ARP02818.1]
GH73
  K04M1_08090 (Flgj_1) [ARP02469.1]
GH77
  K04M1_33730 (MalQ) [ARP04912.1]
GH94
  K04M1_25940 (ChbP) [ARP04224.1]
GH102
  K04M1_24870 (MltA) [ARP04121.1]
GH103
  K04M1_09040 (MltB) [ARP02564.1]
GHnc
  K04M1_26410 [ARP04271.1]
  K04M1_16020 [ARP03250.1]
  K04M1_21020 [ARP03740.1]
  K04M1_07290 (RlpA) [ARP02411.1]
GT1
  K04M1_03850 [ARP02076.1]
GT2
  K04M1_09190 [ARP02578.1]
  K04M1_15370 (Icaa_1) [ARP03185.1]
  K04M1_02510 (EpsJ) [ARP01942.1]
  K04M1_01750 (HyaD) [ARP01881.1]
  K04M1_20410 [ARP03679.1]
  K04M1_01760 (SunS) [ARP01882.1]
  K04M1_02520 (TuaG) [ARP01943.1]
  K04M1_23240 (Icaa_2) [ARP03960.1]
  K04M1_08330 (BcsA) [ARP02493.1]
  K04M1_01850 [ARP01891.1]
GT4
  K04M1_15450 (NeoD) [ARP03193.1]
  K04M1_15380 (Epsf_2) [ARP03186.1]
  K04M1_02400 (Pglj_1) [ARP01931.1]
  K04M1_35820 (KanF) [ARP05121.1]
  K04M1_15440 (RfaG) [ARP03192.1]
  K04M1_02420 (Pglj_2) [ARP01933.1]
  K04M1_15430 (Gtf1) [ARP03191.1]
  K04M1_35790 [ARP05118.1]
  K04M1_02430 (TuaC) [ARP01934.1]
GT5
  K04M1_10470 (GlgA) [ARP02700.1]
GT9
  K04M1_01770 (RfaQ) [ARP01883.1]
  K04M1_01910 (Rfaf_1) [ARP01897.1]
GT19
  K04M1_23860 (LpxB) [ARP04020.1]
GT25
  K04M1_01920 [ARP01898.1]
  K04M1_01940 [ARP01900.1]
GT28
  K04M1_04630 (MurG) [ARP02153.1]
GT30
  K04M1_01900 (Waaa_1) [ARP01896.1]
GT35
  K04M1_33720 (Malp_1) [ARP04911.1]
GT51
  K04M1_26040 (MrcB) [ARP04234.1]
  K04M1_33750 (Pona1) [ARP04914.1]
  K04M1_28890 (MrcA) [ARP04478.1]
GT119
  K04M1_04620 (FtsW) [ARP02152.1]
  K04M1_48910 (Mrdb_2) [ARP06414.1]
  K04M1_07300 (Mrdb_1) [ARP02412.1]
GT121
  K04M1_02280 [ARP01919.1]
  K04M1_01950 [ARP01901.1]
  K04M1_15410 [ARP03189.1]
GTnc
  K04M1_15400 (TuaH) [ARP03188.1]
CE4+CBM12+CBM12
  K04M1_27680 (DeaA) [ARP04368.1]
CE9
  K04M1_08580 (NagA) [ARP02518.1]
CE11
  K04M1_04680 [ARP02158.1]
AA10+CBM5
  K04M1_48320 (Gbpa_2) [ARP06355.1]
AA10+CBM73
  K04M1_33940 (Gbpa_1) [ARP04933.1]
CBM5
  K04M1_16980 [ARP03346.1]
CBM5+CBM73+GH18
  K04M1_24240 (ChiD) [ARP04058.1]
CBM5+GH18+CBM5
  K04M1_41480 [ARP05680.1]
CBM5+GH19
  K04M1_06400 [ARP02323.1]
CBM34+GH13
  K04M1_21310 (MalZ) [ARP03769.1]
CBM41+CBM48+GH13
  K04M1_33580 (PulA) [ARP04897.1]
CBM48+GH13
  K04M1_33740 (GlgB) [ARP04913.1]
  K04M1_33520 (GlgX) [ARP04891.1]
CBM50
  K04M1_38070 (Mepm_5) [ARP05345.1]
  K04M1_26670 (NlpD) [ARP04287.1]
  K04M1_31930 [ARP04732.1]
CBM50+CBM50+CBM50
  K04M1_29530 (AmiB) [ARP04542.1]
CBM69
  K04M1_33550 [ARP04894.1]